Bacterial secretion system - Flavobacterium fluviale
KEGG pathway ffl03070
Organism: Flavobacterium fluviale (Prokaryotes > Bacteria > Bacteroidota > Flavobacterium)
Genes are placed on KEGG's reference pathway by orthology. The organism may not use every step.
Class: Environmental Information Processing > Membrane transport

Genes
- HYN86_05765: TolC family protein [K12340]
- HYN86_14655: TolC family protein [K12340]
- HYN86_17520: TolC family protein [K12340]
- HYN86_07825: TolC family protein [K12340]
- HYN86_06235: TolC family protein [K12340]
- HYN86_10585: protein translocase subunit SecDF [K12257]
- secE (HYN86_09280): preprotein translocase subunit SecE [K03073]
- secG (HYN86_08625): preprotein translocase subunit SecG [K03075]
- HYN86_01865: preprotein translocase subunit SecY [K03076]
- yajC (HYN86_10325): preprotein translocase subunit YajC [K03210]
- HYN86_11140: membrane protein insertase YidC [K03217]
- HYN86_20690: preprotein translocase subunit SecA [K03070; EC 7.4.2.8]
- HYN86_20575: signal recognition particle-docking protein FtsY [K03110]
- HYN86_01210: signal recognition particle protein [K03106; EC 3.6.5.4]
- HYN86_04625: twin-arginine translocase TatA/TatE family subunit [K03116]
- HYN86_08330: Sec-independent protein translocase TatA [K03116]
- tatC (HYN86_01440): twin-arginine translocase subunit TatC [K03118]
